Pentose phosphate pathway in Rhodoblastus acidophilus

Class: Carbohydrate degradation. Proteins placed by automatic annotation (unreviewed entries).

Sub-pathway: D-ribose 5-phosphate from D-ribulose 5-phosphate (non-oxidative stage)
Step 1 of 1: ribose-5-phosphate isomerase (EC 5.3.1.6). Genes: rpiA (SAMN06265338_105160, A0A212RLX7)
  aldehydo-D-ribose 5-phosphate = D-ribulose 5-phosphate [RHEA:14657]

Sub-pathway: D-glyceraldehyde 3-phosphate and beta-D-fructose 6-phosphate from D-ribose 5-phosphate and D-xylulose 5-phosphate (non-oxidative stage)
Step 2 of 3: transaldolase (EC 2.2.1.2). Genes: tal (SAMN06265338_10378, A0A212R8P3)
  D-sedoheptulose 7-phosphate + D-glyceraldehyde 3-phosphate = D-erythrose 4-phosphate + beta-D-fructose 6-phosphate [RHEA:17053]

Sub-pathway: D-ribulose 5-phosphate from D-glucose 6-phosphate (oxidative stage)
Step 1 of 3: glucose-6-phosphate dehydrogenase (NADP(+)) (EC 1.1.1.49); glucose-6-phosphate dehydrogenase [NAD(P)(+)] (EC 1.1.1.363). Genes: zwf (SAMN06265338_10380, A0A212R8X2)
  D-glucose 6-phosphate + NADP(+) = 6-phospho-D-glucono-1,5-lactone + NADPH + H(+) [RHEA:15841]
Step 2 of 3: 6-phosphogluconolactonase (EC 3.1.1.31). Genes: pgl (SAMN06265338_10381, A0A212R943)
  6-phospho-D-glucono-1,5-lactone + H2O = 6-phospho-D-gluconate + H(+) [RHEA:12556]

Not placed at a step:
Other members. Genes: SAMN06265338_10379 (A0A212R936)
